Limonene and pinene degradation - Mycobacterium liflandii
KEGG pathway mli00903
Organism: Mycobacterium liflandii (Prokaryotes > Bacteria > Actinomycetota > Mycobacterium)
Derived from the reference map by orthology, which does not show that the pathway is active here.
Class: Metabolism > Metabolism of terpenoids and polyketides

[Reactions]
- (3S,6R)-6-Isopropenyl-3-methyl-2-oxo-oxepanone => (5R)-6-Hydroxy-5-isopropenyl-2-methylhexanoate. (3S,6R)-6-Isopropenyl-3-methyl-2-oxo-oxepanone + H2O <=> (5R)-6-Hydroxy-5-isopropenyl-2-methylhexanoate (R06391, EC 3.1.1.83). Catalysed by epsilon-lactone hydrolase: lipU_1 (MULP_00675), MULP_02435.
- (4R,7R)-4-Isopropenyl-7-methyl-2-oxo-oxepanone => (3R)-6-Hydroxy-3-isopropenyl-heptanoate. (4R,7R)-4-Isopropenyl-7-methyl-2-oxo-oxepanone + H2O <=> (3R)-6-Hydroxy-3-isopropenyl-heptanoate (R06390, EC 3.1.1.83). Catalysed by epsilon-lactone hydrolase: lipU_1, MULP_02435.
- Perillyl aldehyde => Perillic acid. Perillyl aldehyde + H2O + NAD+ <=> Perillic acid + NADH + H+ (R06366, EC 1.2.1.3). Catalysed by aldehyde dehydrogenase (NAD+): MULP_00337, MULP_00467, MULP_02641, MULP_04137, aldA_2 (MULP_04523), MULP_04936, aldA (MULP_05171).
- (3S,6S)-6-Isopropenyl-3-methyl-2-oxo-oxepanone => (5S)-6-Hydroxy-5-isopropenyl-2-methylhexanoate. (3S,6S)-6-Isopropenyl-3-methyl-2-oxo-oxepanone + H2O <=> (5S)-6-Hydroxy-5-isopropenyl-2-methylhexanoate (R06393, EC 3.1.1.83). Catalysed by epsilon-lactone hydrolase: lipU_1, MULP_02435.
- (4S,7R)-4-Isopropenyl-7-methyl-2-oxo-oxepanone => (3S)-6-Hydroxy-3-isopropenyl-heptanoate. (4S,7R)-4-Isopropenyl-7-methyl-2-oxo-oxepanone + H2O <=> (3S)-6-Hydroxy-3-isopropenyl-heptanoate (R06392, EC 3.1.1.83). Catalysed by epsilon-lactone hydrolase: lipU_1, MULP_02435.
- (R)-Limonene => Limonene-1,2-epoxide. (R)-Limonene + NADH + Oxygen + H+ <=> Limonene-1,2-epoxide + NAD+ + H2O (R06398, EC 1.14.13.107). Catalysed by limonene 1,2-monooxygenase: MULP_02587, MULP_05376.
- Limonene-1,2-epoxide => Limonene-1,2-diol. Limonene-1,2-epoxide + H2O <=> Limonene-1,2-diol (R05784, EC 3.3.2.8). Catalysed by limonene-1,2-epoxide hydrolase: MULP_02139.
- (S)-Limonene => (4S)-Limonene-1,2-epoxide. (S)-Limonene + NADH + H+ + Oxygen <=> (4S)-Limonene-1,2-epoxide + NAD+ + H2O (R09385, EC 1.14.13.107). Catalysed by limonene 1,2-monooxygenase: MULP_02587, MULP_05376.
- (4S)-Limonene-1,2-epoxide => (1R,2R,4S)-Limonene-1,2-diol. (4S)-Limonene-1,2-epoxide + H2O <=> (1R,2R,4S)-Limonene-1,2-diol (R09387, EC 3.3.2.8). Catalysed by limonene-1,2-epoxide hydrolase: MULP_02139.
- (S)-Limonene => (4S)-Limonene-1,2-epoxide. (S)-Limonene + NADPH + Oxygen + H+ <=> (4S)-Limonene-1,2-epoxide + NADP+ + H2O (R09389, EC 1.14.13.107). Catalysed by limonene 1,2-monooxygenase: MULP_02587, MULP_05376.
- (R)-Limonene => Limonene-1,2-epoxide. (R)-Limonene + NADPH + Oxygen + H+ <=> Limonene-1,2-epoxide + NADP+ + H2O (R09393, EC 1.14.13.107). Catalysed by limonene 1,2-monooxygenase: MULP_02587, MULP_05376.
